Organism: Rattus rattus
Source: Rat Genome Database Pathway Ontology annotations
Evidence codes: ISO sequence orthology

Genes annotated directly (5):
- Pms2: ISO PMID:11900875
- Mlh1 (mutL homolog 1): ISO PMID:11900875
- Pms1: ISO PMID:11900875
- Msh6 (mutS homolog 6): ISO PMID:11900875
- Msh2 (mutS homolog 2): ISO PMID:11900875

Pathway: altered mismatch repair pathway
A mismatch repair pathway that deviates from what its normal course should be. Mutations in several genes in the pathway have been implicated in cases of colorectal cancer, primarily the inherited forms. To a lesser extent they are found in other types of cancer, such as type 1 endometrial cancer.
Identifier: PW:0000668
Parent terms: is a mismatch repair pathway; is a altered single-strand DNA repair pathway
